Aromatic Compound degradation in Noviherbaspirillum denitrificans TSA40
Subsystem of EMBL GEMs Noviherbaspirillum denitrificans TSA40, a genome-scale metabolic model of Noviherbaspirillum denitrificans TSA40. It holds 4 reactions and 4 genes.
The model file names no subsystems; reactions are grouped by the subsystem or pathway that their identifiers have in BiGG, VMH, KEGG or MetaCyc, so a group may be only a fragment of its pathway.

- CoA + 4 H+ + O-Succinylbenzoyl-CoA ⇌ Succinyl-CoA + Benzoyl-CoA in the cytosol. Benzoylsuccinyl-CoA thiolase, no gene assigned.
- 4 H+ + Succinyl-CoA + Benzoate ⇌ Succinate + Benzoyl-CoA in the cytosol. Succinyl:benzoate CoA transferase, encoded by WP_088706365.1.
- 4-Hydroxybenzoate + Succinyl-CoA ⇌ Succinate + 4 hydroxybenoyl CoA in the cytosol. Succinyl:4-hydroxybenzoate CoA transferase, encoded by WP_088706365.1.
- 6 H+ + 4 hydroxybenoyl CoA + Ferredoxin (reduced form 4:2) → H2O + Benzoyl-CoA + Ferredoxin (oxidized form 4:2) in the cytosol. 4-hydroxybenzoylCoA reducatse, encoded by WP_088706218.1 and WP_088707327.1 and WP_088707527.1.